A KEGG organism pathway
Organism: Mycoplasma cottewii (Prokaryotes > Bacteria > Mycoplasmatota > Mycoplasma)
Projected from a reference pathway through KEGG orthologs, so not all of it need apply to this organism.

Reaction sequence 1
1) Pyruvate + Thiamin diphosphate => 2-(alpha-Hydroxyethyl)thiamine diphosphate. Pyruvate + Thiamin diphosphate <=> 2-(alpha-Hydroxyethyl)thiamine diphosphate + CO2 (R00014, EC 1.2.4.1). Catalysed by pyruvate dehydrogenase E1 component subunit alpha: pdhA (NX779_02605); pyruvate dehydrogenase E1 component subunit beta: NX779_02600.
2) 2-(alpha-Hydroxyethyl)thiamine diphosphate + Enzyme N6-(lipoyl)lysine <=> [Dihydrolipoyllysine-residue acetyltransferase] S-acetyldihydrolipoyllysine + Thiamin diphosphate (R03270, EC 1.2.4.1). Catalysed by pyruvate dehydrogenase E1 component subunit alpha: pdhA; pyruvate dehydrogenase E1 component subunit beta: NX779_02600.
3) [Dihydrolipoyllysine-residue acetyltransferase] S-acetyldihydrolipoyllysine => Acetyl-CoA + Enzyme N6-(dihydrolipoyl)lysine. Acetyl-CoA + Enzyme N6-(dihydrolipoyl)lysine <=> CoA + [Dihydrolipoyllysine-residue acetyltransferase] S-acetyldihydrolipoyllysine (R02569, EC 2.3.1.12). Catalysed by pyruvate dehydrogenase E2 component (dihydrolipoyllysine-residue acetyltransferase): NX779_02595.
* Alternative to steps 1-3: Pyruvate => Acetyl-CoA. Pyruvate + CoA + NAD+ <=> Acetyl-CoA + CO2 + NADH + H+ (R00209, EC 1.2.1.104). Catalysed by pyruvate dehydrogenase E1 component subunit alpha: pdhA; pyruvate dehydrogenase E1 component subunit beta: NX779_02600; dihydrolipoyl dehydrogenase: NX779_02095, lpdA (NX779_02590); pyruvate dehydrogenase E2 component (dihydrolipoyllysine-residue acetyltransferase): NX779_02595.
4) Enzyme N6-(dihydrolipoyl)lysine <=> Enzyme N6-(lipoyl)lysine. Enzyme N6-(dihydrolipoyl)lysine + NAD+ <=> Enzyme N6-(lipoyl)lysine + NADH + H+ (R07618, EC 1.8.1.4). Catalysed by dihydrolipoyl dehydrogenase: NX779_02095, lpdA.

Further reactions
* Dihydrolipoylprotein <=> Lipoylprotein. Dihydrolipoylprotein + NAD+ <=> Lipoylprotein + NADH + H+ (R03815, EC 1.8.1.4). Catalysed by dihydrolipoyl dehydrogenase: NX779_02095, lpdA.
* (R)-Lipoate => Lipoyl-AMP. ATP + (R)-Lipoate <=> Diphosphate + Lipoyl-AMP (R07770, EC 6.3.1.20). Catalysed by lipoate---protein ligase: NX779_02610, NX779_04075.
* Octanoic acid => [Lipoyl-carrier protein E2]-N6-octanoyl-L-lysine. ATP + Octanoic acid + Lipoyl-carrier protein E2 <=> [Lipoyl-carrier protein E2]-N6-octanoyl-L-lysine + AMP + Diphosphate (R12429, EC 6.3.1.20). Catalysed by lipoate---protein ligase: NX779_02610, NX779_04075.
* (R)-Lipoate => Lipoylprotein. ATP + (R)-Lipoate + Glycine cleavage system H <=> Lipoylprotein + AMP + Diphosphate (R12433, EC 6.3.1.20). Catalysed by lipoate---protein ligase: NX779_02610, NX779_04075.
* Dihydrolipoate => Dihydrolipoyl-AMP. ATP + Dihydrolipoate <=> Dihydrolipoyl-AMP + Diphosphate (R12434). Catalysed by lipoate---protein ligase: NX779_02610, NX779_04075.
* (R)-Lipoate => Enzyme N6-(lipoyl)lysine. ATP + (R)-Lipoate + Lipoyl-carrier protein E2 <=> Enzyme N6-(lipoyl)lysine + AMP + Diphosphate (R12449, EC 6.3.1.20). Catalysed by lipoate---protein ligase: NX779_02610, NX779_04075.

This pathway is Lipoic acid metabolism - Mycoplasma cottewii.
KEGG pathway mcot00785
Class: Metabolism > Metabolism of cofactors and vitamins

Modules complete in this genome
* Pyruvate oxidation, pyruvate => acetyl-CoA (M00307)
